Organism: Manihot esculenta
Source: MapMan bin assignment (MapMan store resource 540)

Genes assigned to this bin (2):
- LOC110620498 (probable UDP-N-acetylglucosamine--peptide N-acetylglucosaminyltransferase SPINDLY)
- LOC110622405 (probable UDP-N-acetylglucosamine--peptide N-acetylglucosaminyltransferase SPINDLY)

MapMan bin: Protein modification > glycosylation > O-linked glycosylation > serine/threonine O-linked glycosylation > O-fucosyltransferase (SPY)
Identifier: 18.1.2.2.1
Parent bin: Protein modification > glycosylation > O-linked glycosylation > serine/threonine O-linked glycosylation
